Organism: Acetobacter okinawensis. Proteins placed by automatic annotation (unreviewed entries).

Sub-pathway: thiamine diphosphate from thiamine phosphate
Step 1 of 1: thiamine-phosphate kinase (EC 2.7.4.16). Genes: thiL (HK26_01000, A0A252BV46)
  thiamine phosphate + ATP = thiamine diphosphate + ADP [RHEA:15913]

Not placed at a step:
Member: phosphomethylpyrimidine synthase (EC 4.1.99.17). Genes: thiC (HK26_03845, A0A252BTQ8)
  5-amino-1-(5-phospho-beta-D-ribosyl)imidazole + S-adenosyl-L-methionine = 4-amino-2-methyl-5-(phosphooxymethyl)pyrimidine + CO + 5'-deoxyadenosine + formate + L-methionine + 3 H(+) [RHEA:24840]
Member: thiazole synthase (EC 2.8.1.10). Genes: thiG (HK26_10750, A0A252BWT9)
  [ThiS sulfur-carrier protein]-C-terminal-Gly-aminoethanethioate + 2-iminoacetate + 1-deoxy-D-xylulose 5-phosphate = [ThiS sulfur-carrier protein]-C-terminal Gly-Gly + 2-[(2R,5Z)-2-carboxy-4-methylthiazol-5(2H)-ylidene]ethyl phosphate + 2 H2O + H(+) [RHEA:26297]
Other members. Genes: HK26_06875 (A0A252BSH0)

Pathway: thiamine diphosphate biosynthesis (cofactor biosynthesis) in Acetobacter okinawensis.
